Aminobenzoate degradation - Archaeoglobus fulgidus DSM 8774
KEGG pathway afg00627
Organism: Archaeoglobus fulgidus DSM 8774 (Prokaryotes > Archaea > Methanobacteriota > Archaeoglobus)
Genes are placed on KEGG's reference pathway by orthology. The organism may not use every step.
Class: Metabolism > Xenobiotics biodegradation and metabolism

Reactions:
* Anthranilate => Anthraniloyl-CoA. ATP + Anthranilate + CoA <=> AMP + Diphosphate + Anthraniloyl-CoA (R00982, EC 6.2.1.32). Catalysed by 2-aminobenzoate-CoA ligase: AFULGI_00010660.
* Benzoyl phosphate => Benzoate. Benzoyl phosphate + H2O <=> Benzoate + Orthophosphate (R01421, EC 3.6.1.7). Catalysed by acylphosphatase: AFULGI_00009040.
* Vanillate => 3,4-Dihydroxybenzoate. Vanillate + Cob(I)alamin <=> 3,4-Dihydroxybenzoate + Methylcobalamin (R07668, EC 2.1.1.382). Catalysed by methoxylated aromatic compound---corrinoid protein Co-methyltransferase: AFULGI_00000050.
* Phenol => 4-Hydroxybenzoate. 4-Hydroxybenzoate <=> Phenol + CO2 (R01238, EC 4.1.1.61). Catalysed by flavin prenyltransferase: AFULGI_00013130.
